A KEGG organism pathway
Organism: Desulfobulbus oligotrophicus (Prokaryotes > Bacteria > Thermodesulfobacteriota > Desulfobulbus)
Derived from the reference map by orthology, which does not show that the pathway is active here.

## Reaction sequence 1
1) UDP-glucose => UDP-glucuronate. UDP-glucose + H2O + 2 NAD+ <=> UDP-glucuronate + 2 NADH + 2 H+ (R00286, EC 1.1.1.22). Catalysed by UDPglucose 6-dehydrogenase: HP555_11900.
2) UDP-glucuronate <=> UDP-D-galacturonate (R01385, EC 5.1.3.6). Catalysed by UDP-glucuronate 4-epimerase: HP555_00050.

## Further reactions
- D-Glucuronate <=> L-Gulonate. L-Gulonate + NADP+ <=> D-Glucuronate + NADPH + H+ (R01481, EC 1.1.1.2). Catalysed by alcohol dehydrogenase (NADP+): HP555_03970.

The pathway described above: Ascorbate and aldarate metabolism - Desulfobulbus oligotrophicus
KEGG pathway dog00053
Class: Metabolism > Carbohydrate metabolism

## Modules complete in this genome
- UDP-GlcA/GalA biosynthesis, UDP-Glc => UDP-GlcA => UDP-GalA (M00999)
